Photosynthesis > photophosphorylation > ATP synthase complex > peripheral CF1 subcomplex > subunit delta
Chara braunii, MapMan bin assignment (PLAZA 5.0)

Identifier: 1.1.9.2.4
Parent bin: Photosynthesis > photophosphorylation > ATP synthase complex > peripheral CF1 subcomplex

Genes assigned to this bin (1):
- CBR_g87784
